Organism: Amycolatopsis rhizosphaerae. Proteins placed by automatic annotation (unreviewed entries).

Sub-pathway: 4-amino-2-methyl-5-diphosphomethylpyrimidine from 5-amino-1-(5-phospho-D-ribosyl)imidazole
Step 2 of 3: hydroxymethylpyrimidine kinase (EC 2.7.1.49); phosphooxymethylpyrimidine kinase (EC 2.7.4.7). Genes: thiD (FNH05_05995, A0A558DDE0), thiD (FNH05_05990, A0A558DDF0)
  4-amino-5-hydroxymethyl-2-methylpyrimidine + ATP = 4-amino-2-methyl-5-(phosphooxymethyl)pyrimidine + ADP + H(+) [RHEA:23096]
  4-amino-2-methyl-5-(phosphooxymethyl)pyrimidine + ATP = 4-amino-2-methyl-5-(diphosphooxymethyl)pyrimidine + ADP [RHEA:19893]

Sub-pathway: thiamine phosphate from 4-amino-2-methyl-5-diphosphomethylpyrimidine and 4-methyl-5-(2-phosphoethyl)-thiazole
Step 1 of 1: thiamine phosphate synthase (EC 2.5.1.3). Genes: thiE (FNH05_05950, A0A558DDD8)
  2-[(2R,5Z)-2-carboxy-4-methylthiazol-5(2H)-ylidene]ethyl phosphate + 4-amino-2-methyl-5-(diphosphooxymethyl)pyrimidine + 2 H(+) = thiamine phosphate + CO2 + diphosphate [RHEA:47844]
  4-methyl-5-(2-phosphooxyethyl)-thiazole + 4-amino-2-methyl-5-(diphosphooxymethyl)pyrimidine + H(+) = thiamine phosphate + diphosphate [RHEA:22328]
  2-(2-carboxy-4-methylthiazol-5-yl)ethyl phosphate + 4-amino-2-methyl-5-(diphosphooxymethyl)pyrimidine + 2 H(+) = thiamine phosphate + CO2 + diphosphate [RHEA:47848]

Sub-pathway: thiamine diphosphate from thiamine phosphate
Step 1 of 1: thiamine-phosphate kinase (EC 2.7.4.16). Genes: thiL (FNH05_27515, A0A558B8F9)
  thiamine phosphate + ATP = thiamine diphosphate + ADP [RHEA:15913]

Not placed at a step:
Member: glycine oxidase (EC 1.4.3.19). Genes: thiO (FNH05_05955, A0A558DDE7)
  glycine + O2 + H2O = glyoxylate + H2O2 + NH4(+) [RHEA:11532]
Member: phosphomethylpyrimidine synthase (EC 4.1.99.17). Genes: thiC (FNH05_06000, A0A558DDF7)
  5-amino-1-(5-phospho-beta-D-ribosyl)imidazole + S-adenosyl-L-methionine = 4-amino-2-methyl-5-(phosphooxymethyl)pyrimidine + CO + 5'-deoxyadenosine + formate + L-methionine + 3 H(+) [RHEA:24840]
Member: thiazole synthase (EC 2.8.1.10). Genes: thiG (FNH05_05965, A0A558DDH5)
  [ThiS sulfur-carrier protein]-C-terminal-Gly-aminoethanethioate + 2-iminoacetate + 1-deoxy-D-xylulose 5-phosphate = [ThiS sulfur-carrier protein]-C-terminal Gly-Gly + 2-[(2R,5Z)-2-carboxy-4-methylthiazol-5(2H)-ylidene]ethyl phosphate + 2 H2O + H(+) [RHEA:26297]
Member: aminopyrimidine aminohydrolase (EC 3.5.99.2). Genes: tenA (FNH05_19965, A0A558CCB4)
  4-amino-5-aminomethyl-2-methylpyrimidine + H2O = 4-amino-5-hydroxymethyl-2-methylpyrimidine + NH4(+) [RHEA:31799]
  thiamine + H2O = 5-(2-hydroxyethyl)-4-methylthiazole + 4-amino-5-hydroxymethyl-2-methylpyrimidine + H(+) [RHEA:17509]

Pathway: thiamine diphosphate biosynthesis (cofactor biosynthesis) in Amycolatopsis rhizosphaerae.
